Oxidative phosphorylation in Apteryx mantelli

Class: Energy metabolism. Proteins placed by automatic annotation (unreviewed entries).

Other members. Genes: COX7B (A0A8B7IYS3)
